Organism: Homo sapiens
Evidence: text mining, prediction, high-throughput screens or automatic expansion of pathway diagrams; not curated as such by hand

Text-mined or predicted regulation:
- MEF2C (Myocyte-specific enhancer factor 2C) induces transcription of [this gene product] [GEREDB; PMID 18710939]
- Transcription factors without a cited paper, each regulates transcription of [this gene product]: ARID2, CXXC4, TGIF2 [ReMap, DoRothEA confidence D]; CTCF, FOS, FOXA1, GATA3, HNF4A, TFAP2C [PAZAR, DoRothEA confidence D]

Target: SIX4
Identifier: Q9UIU6
Protein name: Homeobox protein SIX4